Hydrogen sulfide biosynthesis in Streptomyces nanshensis

Class: Sulfur metabolism. Proteins placed by automatic annotation (unreviewed entries).

Sub-pathway: sulfite from sulfate
Step 1 of 3: sulfate adenylyltransferase (EC 2.7.7.4). Genes: cysD (AN218_09120, A0A1E7L7W3)
  sulfate + ATP + H(+) = adenosine 5'-phosphosulfate + diphosphate [RHEA:18133]
Step 2 of 3: adenylyl-sulfate kinase (EC 2.7.1.25). Genes: cysC (AN218_09115, A0A1E7L8G1), cysC (AN221_37625, A0A1E7LHT7)
  adenosine 5'-phosphosulfate + ATP = 3'-phosphoadenylyl sulfate + ADP + H(+) [RHEA:24152]
